# Glioma - Meriones unguiculatus (Mongolian gerbil)
KEGG pathway mun05214
Organism: Meriones unguiculatus (Mongolian gerbil) (Eukaryotes > Animals > Mammals > Rodents)
Derived from the reference map by orthology, which does not show that the pathway is active here.
Class: Human Diseases > Cancer: specific types

Gliomas are the most common of the primary brain tumors and account for more than 40% of all central nervous system neoplasms. Gliomas include tumours that are composed predominantly of astrocytes (astrocytomas), oligodendrocytes (oligodendrogliomas), mixtures of various glial cells (for example,oligoastrocytomas) and ependymal cells (ependymomas). The most malignant form of infiltrating astrocytoma - glioblastoma multiforme (GBM) - is one of the most aggressive human cancers. GBM may develop de novo (primary glioblastoma) or by progression from low-grade or anaplastic astrocytoma (secondary glioblastoma). Primary glioblastomas develop in older patients and typically show genetic alterations (EGFR amplification, p16/INK4a deletion, and PTEN mutations) at frequencies of 24-34%. Secondary glioblastomas develop in younger patients and frequently show overexpression of PDGF and CDK4 as well as p53 mutations (65%) and loss of Rb playing major roles in such transformations. Loss of PTEN has been implicated in both pathways, although it is much more common in the pathogenesis of primary GBM.

Interactions and regulation (reference wiring, genes placed by orthology):
Key: -> activation, -| inhibition, => induced expression, =| repressed expression, --- binding, -+- dissociation, ..> indirect effect, -/- lost interaction, ... state change.
Egf -> Egfr
Egfr -> Plcg1/Plcg2; Shc1 group (Shc1, Shc2, Shc3, Shc4) (phosphorylation)
Egfr -> Pik3cb group (Pik3cb, Pik3ca, Pik3cd, Pik3r2, Pik3r1, Pik3r3)
Plcg1/Plcg2 -> D-myo-Inositol 1,4,5-trisphosphate; Diacylglycerol
Diacylglycerol -> Prkca/Prkcb/Prkcg
Prkca/Prkcb/Prkcg -> Hras group (Hras, Kras, Nras, 110544642 [NRAS]) (indirect effect)
Hras group -> Braf/Raf1/Araf; Pik3cb group
Pik3cb group -> Phosphatidylinositol-3,4,5-trisphosphate
Phosphatidylinositol-3,4,5-trisphosphate -> Akt2/Akt1/Akt3
Akt2/Akt1/Akt3 -> Mtor (phosphorylation)
Braf/Raf1/Araf -> Map2k1/Map2k2 (phosphorylation)
Map2k1/Map2k2 -> Mapk3/Mapk1 (phosphorylation)
Shc1 group -> Grb2
Grb2 -> Sos1/Sos2
Sos1/Sos2 -> Hras group
Tgfa -> Egfr
Pdgfa/Pdgfb -> Pdgfra/Pdgfrb
Pdgfra/Pdgfrb -> Plcg1/Plcg2; Shc1 group (phosphorylation)
Pdgfra/Pdgfrb -> Pik3cb group
Igf1 -> Igf1r
Igf1r -> Plcg1/Plcg2; Shc1 group (phosphorylation)
Igf1r -> Pik3cb group
Calcium cation -> Calml4 group (Calml4, Calm3, Calml3, Calm1, Calm2, 110560702 [CALM]); Prkca/Prkcb/Prkcg
Calml4 group -> Camk1 group (Camk1, Camk1d, Camk1g, Camk2b, Camk2a, Camk2g, Camk2d, Camk4)
Camk1 group -> Hras group (indirect effect)
110554386 [CDKN2A] -/- Mdm2
Mdm2 -| Tp53
Tp53 => Cdkn1a
Cdkn1a -| the complex of Ccnd1 + Cdk4/Cdk6
the complex of Ccnd1 + Cdk4/Cdk6 phosphorylates Rb1
Rb1 -+- E2f1/E2f2/E2f3
Pten -/- Phosphatidylinositol-3,4,5-trisphosphate
D-myo-Inositol 1,4,5-trisphosphate -> Plcg1/Plcg2
110554386 [CDKN2A] -/- the complex of Ccnd1 + Cdk4/Cdk6
Tp53 -/- Cdkn1a; Gadd45b/Gadd45a/Gadd45g; Bax; Bak1; Ddb2; Polk
the complex of Ccnd1 + Cdk4/Cdk6 phosphorylates Rb1

Genes:
Egfr (110539539): epidermal growth factor receptor [K04361; EC 2.7.10.1]
Araf (110541705): serine/threonine-protein kinase A-Raf isoform X1 [K08845; EC 2.7.11.1]
Bak1 (110543676): bcl-2 homologous antagonist/killer isoform X1 [K14021]
110544642: GTPase NRas [K07828]
Nras (110544765): GTPase NRas [K07828]
E2f2 (110545385): transcription factor E2F2 [K09389]
Braf (110545779): serine/threonine-protein kinase B-raf isoform X8 [K04365; EC 2.7.11.1]
Camk2b (110546095): calcium/calmodulin-dependent protein kinase type II subunit beta isoform X8 [K04515; EC 2.7.11.17]
Cdkn1a (110546586): cyclin-dependent kinase inhibitor 1 isoform X2 [K06625]
Camk2a (110546686): calcium/calmodulin-dependent protein kinase type II subunit alpha isoform X3 [K04515; EC 2.7.11.17]
Pdgfrb (110546695): platelet-derived growth factor receptor beta [K05089; EC 2.7.10.1]
Ccnd1 (110546940): G1/S-specific cyclin-D1 isoform X2 [K04503]
Sos1 (110547073): son of sevenless homolog 1 isoform X1 [K03099]
Tgfa (110547163): protransforming growth factor alpha [K08774]
Igf1r (110547261): insulin-like growth factor 1 receptor isoform X1 [K05087; EC 2.7.10.1]
Grb2 (110547825): growth factor receptor-bound protein 2 [K04364]
Mapk3 (110547978): mitogen-activated protein kinase 3 [K04371; EC 2.7.11.24]
Mtor (110548161): serine/threonine-protein kinase mTOR [K07203; EC 2.7.11.1]
Pik3cb (110548394): phosphatidylinositol 4,5-bisphosphate 3-kinase catalytic subunit beta isoform isoform X1 [K00922; EC 2.7.1.153]
Camk1 (110548926): calcium/calmodulin-dependent protein kinase type 1 isoform X1 [K08794; EC 2.7.11.17]
Pik3r2 (110549145): phosphatidylinositol 3-kinase regulatory subunit beta [K02649]
Plcg2 (110550263): 1-phosphatidylinositol 4,5-bisphosphate phosphodiesterase gamma-2 [K05859; EC 3.1.4.11]
Calml4 (110550527): calmodulin-like protein 4 isoform X1 [K02183]
Pdgfa (110550699): platelet-derived growth factor subunit A isoform X3 [K04359]
Ddb2 (110550733): DNA damage-binding protein 2 [K10140]
Raf1 (110550814): RAF proto-oncogene serine/threonine-protein kinase isoform X2 [K04366; EC 2.7.11.1]
Shc4 (110550937): SHC-transforming protein 4 [K17449]
Shc2 (110551355): SHC-transforming protein 2 isoform X4 [K17447]
Shc1 (110551574): SHC-transforming protein 1 isoform X1 [K06279]
Camk2g (110551996): calcium/calmodulin-dependent protein kinase type II subunit gamma isoform X2 [K04515; EC 2.7.11.17]
Camk1d (110552362): calcium/calmodulin-dependent protein kinase type 1D isoform X1 [K08794; EC 2.7.11.17]
Calm3 (110552646): calmodulin-3 [K02183]
Plcg1 (110552794): 1-phosphatidylinositol 4,5-bisphosphate phosphodiesterase gamma-1 isoform X1 [K01116; EC 3.1.4.11]
Egf (110553196): pro-epidermal growth factor [K04357]
Rb1 (110553592): retinoblastoma-associated protein [K06618]
Pik3r1 (110553683): phosphatidylinositol 3-kinase regulatory subunit alpha isoform X1 [K02649]
Mapk1 (110553796): mitogen-activated protein kinase 1 isoform X2 [K04371; EC 2.7.11.24]
Hras (110553931): GTPase HRas isoform X1 [K02833]
110554386: cyclin-dependent kinase inhibitor 2A [K06621]
E2f1 (110554547): transcription factor E2F1 isoform X1 [K17454]
Tp53 (110555127): cellular tumor antigen p53 isoform X1 [K04451]
Prkca (110555335): protein kinase C alpha type [K02677; EC 2.7.11.13]
Gadd45b (110555604): growth arrest and DNA damage-inducible protein GADD45 beta [K04402]
Map2k2 (110555605): dual specificity mitogen-activated protein kinase kinase 2 isoform X1 [K04369; EC 2.7.12.2]
Prkcg (110556016): protein kinase C gamma type [K19663; EC 2.7.11.13]
Pik3ca (110556252): phosphatidylinositol 4,5-bisphosphate 3-kinase catalytic subunit alpha isoform [K00922; EC 2.7.1.153]
Akt2 (110556719): RAC-beta serine/threonine-protein kinase isoform X1 [K04456; EC 2.7.11.1]
Sos2 (110556913): son of sevenless homolog 2 isoform X1 [K03099]
Pdgfb (110557819): platelet-derived growth factor subunit B isoform X1 [K17386]
Pdgfra (110558105): platelet-derived growth factor receptor alpha [K04363; EC 2.7.10.1]
Cdk6 (110558380): cyclin-dependent kinase 6 [K02091; EC 2.7.11.22]
Gadd45a (110558423): growth arrest and DNA damage-inducible protein GADD45 alpha isoform X2 [K04402]
Kras (110558913): GTPase KRas isoform X1 [K07827]
Akt1 (110558966): RAC-alpha serine/threonine-protein kinase [K04456; EC 2.7.11.1]
Map2k1 (110559000): dual specificity mitogen-activated protein kinase kinase 1 [K04368; EC 2.7.12.2]
Shc3 (110559069): SHC-transforming protein 3 [K17448]
Gadd45g (110559073): growth arrest and DNA damage-inducible protein GADD45 gamma [K04402]
Prkcb (110559612): protein kinase C beta type isoform X1 [K19662; EC 2.7.11.13]
Camk1g (110559814): calcium/calmodulin-dependent protein kinase type 1G isoform X1 [K08794; EC 2.7.11.17]
Bax (110560658): apoptosis regulator BAX isoform X1 [K02159]
Calml3 (110560701): calmodulin-like protein 3 [K02183]
110560702: calmodulin-4-like [K02183]
Pten (110561175): phosphatidylinositol 3,4,5-trisphosphate 3-phosphatase and dual-specificity protein phosphatase PTEN [K01110; EC 3.1.3.16, 3.1.3.48, 3.1.3.67]
Cdk4 (110561245): cyclin-dependent kinase 4 [K02089; EC 2.7.11.22]
Calm1 (110561484): calmodulin-1 [K02183]
Igf1 (110561622): insulin-like growth factor I isoform X5 [K05459]
E2f3 (110561800): transcription factor E2F3 isoform X3 [K06620]
Mdm2 (110562241): E3 ubiquitin-protein ligase Mdm2 isoform X2 [K06643; EC 2.3.2.27]
Calm2 (110562918): calmodulin-2 [K02183]
Pik3r3 (110563512): phosphatidylinositol 3-kinase regulatory subunit gamma isoform X1 [K02649]
Polk (110563772): DNA polymerase kappa isoform X1 [K03511; EC 2.7.7.7]
Camk4 (110564828): calcium/calmodulin-dependent protein kinase type IV [K05869; EC 2.7.11.17]
Akt3 (110564898): RAC-gamma serine/threonine-protein kinase isoform X1 [K04456; EC 2.7.11.1]
Pik3cd (110565112): phosphatidylinositol 4,5-bisphosphate 3-kinase catalytic subunit delta isoform isoform X1 [K00922; EC 2.7.1.153]
Camk2d (110565513): calcium/calmodulin-dependent protein kinase type II subunit delta isoform X1 [K04515; EC 2.7.11.17]

Compounds on the reference map, across all species:
Calcium cation; Diacylglycerol; D-myo-Inositol 1,4,5-trisphosphate; Phosphatidylinositol-3,4,5-trisphosphate

Diseases:
Glioma (H00042)

Related pathways:
MAPK signaling pathway; ErbB signaling pathway; Calcium signaling pathway; Cytokine-cytokine receptor interaction; Cell cycle; p53 signaling pathway; mTOR signaling pathway
